Organism: Zoysia japonica ssp. nagirizaki
Source: MapMan bin assignment (PLAZA 5.0)

Bacterial elicitor (5):
Zjn_sc00002.1.g06360.1.cf.mkhc, Zjn_sc00020.1.g00320.1.sm.mkhc, Zjn_sc00058.1.g00990.1.cf.mkhc, Zjn_sc00112.1.g00160.1.sm.mkhc, Zjn_sc00112.1.g00190.1.sm.mkhc

Fungal elicitor (3):
Zjn_sc00002.1.g15420.1.sm.mkhc, Zjn_sc00041.1.g02470.1.am.mk, Zjn_sc00177.1.g00040.1.sm.mk

Nematode elicitor (6):
Zjn_sc00044.1.g00940.1.am.mk, Zjn_sc00183.1.g00020.1.am.mk, Zjn_sc00279.1.g00040.1.am.mk, Zjn_sc00279.1.g00050.1.am.mk, Zjn_sc00279.1.g00060.1.am.mk, Zjn_sc01350.1.g00010.1.sm.mk

MapMan bin: External stimuli response > pathogen > pattern-triggered immunity (PTI) network
Identifier: 26.9.1
Parent bin: External stimuli response > pathogen
Child terms with annotated genes: External stimuli response > pathogen > pattern-triggered immunity (PTI) network > bacterial elicitor response (5); External stimuli response > pathogen > pattern-triggered immunity (PTI) network > fungal elicitor response (3); External stimuli response > pathogen > pattern-triggered immunity (PTI) network > nematode elicitor response (6)
